Regulon: Glyma.10G064700 targets
Species: Glycine max
Database: PlantRegMap
Method: promoter scan with the factor's binding motif, no further support

Genes with the motif in their promoter (509):
Glyma.01G008300, Glyma.01G023500, Glyma.01G026100, Glyma.01G035100, Glyma.01G099000, Glyma.01G120200, Glyma.01G152200, Glyma.01G154700, Glyma.01G155000, Glyma.01G157600, Glyma.01G159800, Glyma.01G186000, Glyma.01G187200, Glyma.01G193900, Glyma.01G211000, Glyma.01G218800, Glyma.01G219700, Glyma.01G223500, Glyma.01G224500, Glyma.01G229100, Glyma.01G230600, Glyma.01G231800, Glyma.01G242200, Glyma.02G006200, Glyma.02G018700,
Glyma.02G041500, Glyma.02G048500, Glyma.02G063500, Glyma.02G070800, Glyma.02G080900, Glyma.02G082500, Glyma.02G102700, Glyma.02G111500, Glyma.02G112000, Glyma.02G136000, Glyma.02G141100, Glyma.02G149800, Glyma.02G167700, Glyma.02G215900, Glyma.02G230400, Glyma.02G233100, Glyma.02G233400, Glyma.02G242300, Glyma.02G261100, Glyma.02G265400, Glyma.02G272500, Glyma.02G273000, Glyma.02G303800, Glyma.02G310500, Glyma.03G016700,
Glyma.03G022800, Glyma.03G025400, Glyma.03G033300, Glyma.03G033400, Glyma.03G034000, Glyma.03G065900, Glyma.03G067500, Glyma.03G091200, Glyma.03G099100, Glyma.03G113500, Glyma.03G129900, Glyma.03G132200, Glyma.03G132700, Glyma.03G147900, Glyma.03G149200, Glyma.03G149600, Glyma.03G151400, Glyma.03G169800, Glyma.03G204200, Glyma.03G237700, Glyma.03G251300, Glyma.04G013000, Glyma.04G022900, Glyma.04G024000, Glyma.04G031500,
Glyma.04G032000, Glyma.04G048900, Glyma.04G056800, Glyma.04G057900, Glyma.04G081100, Glyma.04G084300, Glyma.04G097500, Glyma.04G111400, Glyma.04G112300, Glyma.04G117700, Glyma.04G123700, Glyma.04G167900, Glyma.04G170400, Glyma.04G176100, Glyma.04G181900, Glyma.04G188800, Glyma.04G195900, Glyma.04G199700, Glyma.04G247100, Glyma.05G003000, Glyma.05G003100, Glyma.05G005300, Glyma.05G021800, Glyma.05G032000, Glyma.05G037900,
Glyma.05G054000, Glyma.05G111200, Glyma.05G111500, Glyma.05G114200, Glyma.05G165900, Glyma.05G174600, Glyma.05G182900, Glyma.05G183000, Glyma.05G185300, Glyma.05G187400, Glyma.05G190200, Glyma.05G243700, Glyma.05G248000, Glyma.06G004200, Glyma.06G011000, Glyma.06G064500, Glyma.06G066000, Glyma.06G070600, Glyma.06G073600, Glyma.06G082800, Glyma.06G099400, Glyma.06G102100, Glyma.06G105300, Glyma.06G115300, Glyma.06G125200,
Glyma.06G130200, Glyma.06G154200, Glyma.06G155700, Glyma.06G171600, Glyma.06G177500, Glyma.06G177600, Glyma.06G194900, Glyma.06G195600, Glyma.06G197800, Glyma.06G202100, Glyma.06G234200, Glyma.06G235900, Glyma.06G239800, Glyma.06G257800, Glyma.06G276100, Glyma.06G278300, Glyma.06G279300, Glyma.06G280800, Glyma.06G286900, Glyma.06G291500, Glyma.06G291900, Glyma.06G301500, Glyma.06G304900, Glyma.06G307900, Glyma.06G311400,
Glyma.07G040100, Glyma.07G080400, Glyma.07G084300, Glyma.07G090900, Glyma.07G121300, Glyma.07G123000, Glyma.07G143200, Glyma.07G155800, Glyma.07G155900, Glyma.07G177200, Glyma.07G183500, Glyma.07G210900, Glyma.07G212000, Glyma.07G215500, Glyma.07G220100, Glyma.07G227100, Glyma.07G252400, Glyma.07G270100, Glyma.08G009000, Glyma.08G022000, Glyma.08G029000, Glyma.08G040100, Glyma.08G053600, Glyma.08G057400, Glyma.08G062600,
Glyma.08G085500, Glyma.08G098900, Glyma.08G111700, Glyma.08G155600, Glyma.08G161700, Glyma.08G174000, Glyma.08G180100, Glyma.08G196100, Glyma.08G201700, Glyma.08G221100, Glyma.08G222500, Glyma.08G259500, Glyma.08G264000, Glyma.08G265500, Glyma.08G273500, Glyma.08G291000, Glyma.08G307900, Glyma.08G311700, Glyma.08G317400, Glyma.08G319300, Glyma.08G327900, Glyma.08G330800, Glyma.08G338500, Glyma.08G338600, Glyma.08G342200,
Glyma.08G344300, Glyma.08G345700, Glyma.08G358700, Glyma.09G000100, Glyma.09G002300, Glyma.09G026200, Glyma.09G052900, Glyma.09G057800, Glyma.09G094500, Glyma.09G097400, Glyma.09G098000, Glyma.09G124400, Glyma.09G151500, Glyma.09G155600, Glyma.09G159600, Glyma.09G160100, Glyma.09G164600, Glyma.09G173500, Glyma.09G175400, Glyma.09G207700, Glyma.09G210600, Glyma.09G217800, Glyma.09G219200, Glyma.09G220700, Glyma.09G221800,
Glyma.09G226500, Glyma.09G228600, Glyma.09G260400, Glyma.09G276200, Glyma.09G276300, Glyma.09G277500, Glyma.10G002200, Glyma.10G046300, Glyma.10G068500, Glyma.10G090400, Glyma.10G092800, Glyma.10G120000, Glyma.10G152200, Glyma.10G159600, Glyma.10G160600, Glyma.10G189300, Glyma.10G206900, Glyma.10G221000, Glyma.10G262800, Glyma.10G264300, Glyma.10G269300, Glyma.10G287900, Glyma.10G296400, Glyma.10G296500, Glyma.10G298400,
Glyma.11G003300, Glyma.11G003400, Glyma.11G004100, Glyma.11G008700, Glyma.11G011900, Glyma.11G014700, Glyma.11G024900, Glyma.11G029200, Glyma.11G044700, Glyma.11G065700, Glyma.11G067500, Glyma.11G074000, Glyma.11G077400, Glyma.11G082700, Glyma.11G107100, Glyma.11G123300, Glyma.11G131300, Glyma.11G143100, Glyma.11G165500, Glyma.11G165700, Glyma.11G182300, Glyma.11G182500, Glyma.11G194200, Glyma.11G203900, Glyma.11G206300,
Glyma.11G207200, Glyma.11G211600, Glyma.11G214900, Glyma.11G225800, Glyma.11G243100, Glyma.11G247900, Glyma.12G003300, Glyma.12G017900, Glyma.12G018400, Glyma.12G020300, Glyma.12G024300, Glyma.12G032200, Glyma.12G034000, Glyma.12G034800, Glyma.12G035000, Glyma.12G036600, Glyma.12G060500, Glyma.12G062600, Glyma.12G066200, Glyma.12G090200, Glyma.12G093000, Glyma.12G096900, Glyma.12G099100, Glyma.12G099700, Glyma.12G124500,
Glyma.12G124900, Glyma.12G126200, Glyma.12G126600, Glyma.12G127000, Glyma.12G127100, Glyma.12G136600, Glyma.12G149200, Glyma.12G151700, Glyma.12G152100, Glyma.12G158600, Glyma.12G159000, Glyma.12G164800, Glyma.12G195200, Glyma.12G204300, Glyma.12G220300, Glyma.12G228000, Glyma.13G005800, Glyma.13G032900, Glyma.13G033000, Glyma.13G036100, Glyma.13G052400, Glyma.13G069100, Glyma.13G078800, Glyma.13G080200, Glyma.13G087100,
Glyma.13G107100, Glyma.13G111900, Glyma.13G137200, Glyma.13G157400, Glyma.13G165600, Glyma.13G174600, Glyma.13G193100, Glyma.13G212800, Glyma.13G218100, Glyma.13G223100, Glyma.13G244800, Glyma.13G246000, Glyma.13G249600, Glyma.13G267600, Glyma.13G275700, Glyma.13G307300, Glyma.13G308600, Glyma.13G312100, Glyma.13G312900, Glyma.13G323100, Glyma.13G328600, Glyma.13G344100, Glyma.13G365400, Glyma.14G002700, Glyma.14G010000,
Glyma.14G021800, Glyma.14G028200, Glyma.14G073800, Glyma.14G086900, Glyma.14G088500, Glyma.14G090400, Glyma.14G095900, Glyma.14G099400, Glyma.14G104300, Glyma.14G122900, Glyma.14G123700, Glyma.14G139700, Glyma.14G151700, Glyma.14G156000, Glyma.14G175100, Glyma.14G194300, Glyma.14G201200, Glyma.14G209100, Glyma.14G220200, Glyma.14G222300, Glyma.15G003800, Glyma.15G016600, Glyma.15G026400, Glyma.15G036900, Glyma.15G077200,
Glyma.15G103500, Glyma.15G112900, Glyma.15G119500, Glyma.15G144600, Glyma.15G165900, Glyma.15G190400, Glyma.15G197600, Glyma.15G197700, Glyma.15G199300, Glyma.15G202800, Glyma.15G203000, Glyma.15G247900, Glyma.15G257700, Glyma.16G001100, Glyma.16G013200, Glyma.16G031600, Glyma.16G036800, Glyma.16G052600, Glyma.16G068400, Glyma.16G070900, Glyma.16G073400, Glyma.16G079700, Glyma.16G084800, Glyma.16G095500, Glyma.16G109700,
Glyma.16G122900, Glyma.16G127500, Glyma.16G134000, Glyma.16G143200, Glyma.16G151200, Glyma.16G154600, Glyma.16G158600, Glyma.16G158800, Glyma.16G168200, Glyma.16G171400, Glyma.16G177600, Glyma.16G178000, Glyma.16G199700, Glyma.16G200900, Glyma.16G209000, Glyma.16G213000, Glyma.16G214100, Glyma.16G215300, Glyma.17G012200, Glyma.17G015300, Glyma.17G032200, Glyma.17G036400, Glyma.17G052300, Glyma.17G057700, Glyma.17G094700,
Glyma.17G102400, Glyma.17G105000, Glyma.17G106400, Glyma.17G110300, Glyma.17G111500, Glyma.17G123100, Glyma.17G125900, Glyma.17G127800, Glyma.17G136400, Glyma.17G162100, Glyma.17G189800, Glyma.17G212800, Glyma.17G223700, Glyma.17G227500, Glyma.17G239900, Glyma.17G256300, Glyma.17G261400, Glyma.18G020800, Glyma.18G042500, Glyma.18G045700, Glyma.18G046300, Glyma.18G073200, Glyma.18G082400, Glyma.18G147100, Glyma.18G152400,
Glyma.18G152500, Glyma.18G157400, Glyma.18G169600, Glyma.18G174600, Glyma.18G190900, Glyma.18G192900, Glyma.18G194200, Glyma.18G211300, Glyma.18G213800, Glyma.18G226600, Glyma.18G232500, Glyma.18G238700, Glyma.18G241800, Glyma.18G263200, Glyma.18G269500, Glyma.18G288500, Glyma.18G300300, Glyma.18G300400, Glyma.19G028000, Glyma.19G040500, Glyma.19G078500, Glyma.19G110300, Glyma.19G114400, Glyma.19G117100, Glyma.19G134700,
Glyma.19G151300, Glyma.19G158500, Glyma.19G192900, Glyma.19G196900, Glyma.19G198100, Glyma.19G233600, Glyma.19G235300, Glyma.19G246900, Glyma.19G262400, Glyma.20G008200, Glyma.20G012600, Glyma.20G013000, Glyma.20G023900, Glyma.20G042700, Glyma.20G043400, Glyma.20G057700, Glyma.20G077900, Glyma.20G108000, Glyma.20G109600, Glyma.20G109700, Glyma.20G115000, Glyma.20G115100, Glyma.20G116900, Glyma.20G118500, Glyma.20G118600,
Glyma.20G121800, Glyma.20G132200, Glyma.20G148600, Glyma.20G149100, Glyma.20G199800, Glyma.20G218600, Glyma.20G227400, Glyma.U036000, Glyma.U039400
